# ECM-receptor interaction - Dermatophagoides pteronyssinus (European house dust mite)
KEGG pathway dpte04512
Organism: Dermatophagoides pteronyssinus (European house dust mite) (Eukaryotes > Animals > other Arthropods > Chelicerates)
Derived from the reference map by orthology, which does not show that the pathway is active here.
Class: Environmental Information Processing > Signaling molecules and interaction

The extracellular matrix (ECM) consists of a complex mixture of structural and functional macromolecules and serves an important role in tissue and organ morphogenesis and in the maintenance of cell and tissue structure and function. Specific interactions between cells and the ECM are mediated by transmembrane molecules, mainly integrins and perhaps also proteoglycans, CD36, or other cell-surface-associated components. These interactions lead to a direct or indirect control of cellular activities such as adhesion, migration, differentiation, proliferation, and apoptosis. In addition, integrins function as mechanoreceptors and provide a force-transmitting physical link between the ECM and the cytoskeleton. Integrins are a family of glycosylated, heterodimeric transmembrane adhesion receptors that consist of noncovalently bound alpha- and beta-subunits.

Interactions and regulation (reference wiring, genes placed by orthology)
- Col4a1/113798414 [COL4A] activates 113792272 [ITGB1]/113799683 [ITGB1].
- LanB2 group (LanB2, LanB1, wb, LanA) activates 113792272 [ITGB1]/113799683 [ITGB1].
- Col4a1/113798414 [COL4A] activates 113792272 [ITGB1]/113799683 [ITGB1].
- LanB2 group activates 113792272 [ITGB1]/113799683 [ITGB1].
- LanB2 group activates 113792272 [ITGB1]/113799683 [ITGB1].
- Tsp activates 113792272 [ITGB1]/113799683 [ITGB1].
- Col4a1/113798414 [COL4A] activates 113792272 [ITGB1]/113799683 [ITGB1].
- Col4a1/113798414 [COL4A] activates the complex of 113793533 [ITGA9] + 113792272 [ITGB1]/113799683 [ITGB1].
- LanB2 group activates the complex of 113793533 [ITGA9] + 113792272 [ITGB1]/113799683 [ITGB1].
- Col4a1/113798414 [COL4A] activates 113792272 [ITGB1]/113799683 [ITGB1].
- Col4a1/113798414 [COL4A] activates 113792272 [ITGB1]/113799683 [ITGB1].
- Tsp activates 113796624 [CD36].
- LanB2 group activates 113792272 [ITGB1]/113799683 [ITGB1].
- LanB2 group activates 113797411 [DAG1].
- 113794010 [AGRN] activates 113797411 [DAG1].
- LanB2 group activates 113792272 [ITGB1]/113799683 [ITGB1].

Genes
- 113798414: collagen alpha-5(IV) chain-like [K06237]
- Col4a1 (113798422): collagen alpha-2(IV) chain-like [K06237]
- wb (113790124): laminin subunit alpha-1-like [K05637]
- LanA (113794311): laminin subunit alpha-like [K06240]
- LanB1 (113796827): laminin subunit beta-1-like isoform X1 [K05636]
- LanB2 (113799469): laminin subunit gamma-1-like isoform X1 [K05635]
- Tsp (113799571): cartilage oligomeric matrix protein-like [K04659]
- 113794010: agrin-like [K06254]
- 113795572: integrin alpha-PS2-like [K06584]
- 113793533: integrin alpha-9-like [K06585]
- 113792272: integrin beta-PS-like [K05719]
- 113799683: integrin beta-1-like [K05719]
- 113796624: platelet glycoprotein 4-like isoform X1 [K06259]
- 113797411: uncharacterized protein LOC113797411 [K06265]
